Riboflavin biosynthesis in Phenylobacterium deserti

Class: Cofactor biosynthesis. Proteins placed by automatic annotation (unreviewed entries).

Sub-pathway: 2-hydroxy-3-oxobutyl phosphate from D-ribulose 5-phosphate
Step 1 of 1: 3,4-dihydroxy-2-butanone-4-phosphate synthase (EC 4.1.99.12). Genes: ribB (DJ018_06085, A0A328AUF0)
  D-ribulose 5-phosphate = (2S)-2-hydroxy-3-oxobutyl phosphate + formate + H(+) [RHEA:18457]

Sub-pathway: riboflavin from 2-hydroxy-3-oxobutyl phosphate and 5-amino-6-(D-ribitylamino)uracil
Step 1 of 2: 6,7-dimethyl-8-ribityllumazine synthase (EC 2.5.1.78). Genes: ribH (DJ018_12730, A0A328ABC1)
  (2S)-2-hydroxy-3-oxobutyl phosphate + 5-amino-6-(D-ribitylamino)uracil = 6,7-dimethyl-8-(1-D-ribityl)lumazine + phosphate + 2 H2O + H(+) [RHEA:26152]

Not placed at a step:
Other members. Genes: DJ018_12720 (A0A328ABK0)
